# Multi-process regulation > Programmed Cell Death (PCD) system > vacuole-mediated cell death > cysteine protease (XCP)

Organism: Amborella trichopoda
Source: MapMan bin assignment (PLAZA 5.0)

Genes assigned to this bin (2):
- ATR0605G164
- ATR0605G311

Identifier: 27.2.4.4
Parent bin: Multi-process regulation > Programmed Cell Death (PCD) system > vacuole-mediated cell death
